A KEGG organism pathway
Organism: Allocoprobacillus halotolerans (Prokaryotes > Bacteria > other Bacillota > Allocoprobacillus)
Projected from a reference pathway through KEGG orthologs, so not all of it need apply to this organism.

[Reaction sequence 1]
(1) L-Serine => O-Acetyl-L-serine. L-Serine + Acetyl-CoA <=> O-Acetyl-L-serine + CoA (R00586, EC 2.3.1.30). Catalysed by serine O-acetyltransferase: cysE (NMU03_02995).
(2) O-Acetyl-L-serine + Hydrogen sulfide => L-Cysteine. O-Acetyl-L-serine + Hydrogen sulfide <=> L-Cysteine + Acetate (R00897, EC 2.5.1.47). Catalysed by cysteine synthase: cysK (NMU03_10980).

[Further reactions]
3'-Phosphoadenylyl sulfate => Sulfite. Thioredoxin + 3'-Phosphoadenylyl sulfate <=> Thioredoxin disulfide + Sulfite + Adenosine 3',5'-bisphosphate (R02021, EC 1.8.4.8). Catalysed by phosphoadenosine phosphosulfate reductase: NMU03_00100.
3'-Phosphoadenylyl sulfate => Adenylyl sulfate. 3'-Phosphoadenylyl sulfate + H2O <=> Adenylyl sulfate + Orthophosphate (R00508, EC 3.1.3.7). Catalysed by bifunctional oligoribonuclease and PAP phosphatase NrnA: NMU03_12725.
L-Homoserine => O-Succinyl-L-homoserine. Succinyl-CoA + L-Homoserine <=> CoA + O-Succinyl-L-homoserine (R01777, EC 2.3.1.46). Catalysed by homoserine O-succinyltransferase/O-acetyltransferase: metA (NMU03_15380).

The pathway described above: Sulfur metabolism - Allocoprobacillus halotolerans
KEGG pathway ahq00920
Class: Metabolism > Energy metabolism

[Modules complete in this genome]
Cysteine biosynthesis, serine => cysteine (M00021)
